Enzyme: Rbbp4
Organism: Rattus norvegicus (translated from human by orthology)
Modification: methylation

Substrates and sites (the sources may list a subunit or partner of the modifying enzyme):
1. Q6LED0: Lys28 [SIGNOR; PMID 24987060]